Path2Models BMID000000142134: Galactose metabolism
Organism: Paracoccidioides brasiliensis (strain ATCC MYA-826 / Pb01)
21 reactions and 11 genes.
The model assigns no subsystems; reactions are grouped by the KEGG pathway of their KEGG reaction, so a group may be only a fragment of its pathway. Arrows are two-way because the pipeline did not curate directions.

1. alpha-D-Glucose 1-phosphate 1,6-phosphomutase, EC 5.4.2.10, 5.4.2.2, 5.4.2.5, 5.4.2.6, 5.4.2.8
   alpha-D-glucose 6-phosphate(2-) <-> alpha-D-glucose 1-phosphate(2-)  (intracellular)
   Genes: PAAG_03331
   KEGG R00959

2. UTP:alpha-D-glucose-1-phosphate uridylyltransferase, EC 2.7.7.9
   H(+) + diphosphate(3-) + UDP-D-glucose(2-) <-> H(+) + UTP (3-) + alpha-D-glucose 1-phosphate(2-)  (intracellular)
   Genes: PAAG_06817
   KEGG R00289

3. UDP-glucose:alpha-D-galactose-1-phosphate uridylyltransferase, EC 2.7.7.12
   alpha-D-galactose 1-phosphate(2-) + UDP-D-glucose(2-) <-> alpha-D-glucose 1-phosphate(2-) + UDP-alpha-D-galactose  (intracellular)
   Genes: PAAG_03697
   KEGG R00955

4. UDP-glucose 4-epimerase, EC 5.1.3.2
   UDP-D-glucose(2-) <-> UDP-alpha-D-galactose  (intracellular)
   Genes: PAAG_02280
   KEGG R00291

5. UTP:alpha-D-galactose-1-phosphate uridylyltransferase, EC 2.7.7.10
   H(+) + diphosphate(3-) + UDP-alpha-D-galactose <-> H(+) + UTP (3-) + alpha-D-galactose 1-phosphate(2-)  (intracellular)
   Genes: PAAG_03697
   KEGG R00502

6. ATP:D-galactose 1-phosphotransferase, EC 2.7.1.6
   H(+) + alpha-D-galactose 1-phosphate(2-) + ADP <-> ATP + D-galactopyranose  (intracellular)
   Genes: PAAG_01885
   KEGG R01092

7. R03634, EC 3.2.1.22
   raffinose + D-galactopyranose <-> stachyose + H2O  (intracellular)
   Genes: PAAG_05254
   KEGG R03634, R06152

8. R05549, EC 3.2.1.22
   melibiose + D-galactopyranose <-> manninotriose + H2O  (intracellular)
   Genes: PAAG_05254
   KEGG R05549, R06096

9. Raffinose galactohydrolase, EC 3.2.1.22
   H2O + raffinose <-> sucrose + D-galactopyranose  (intracellular)
   Genes: PAAG_05254
   KEGG R01103, R06070

10. Galactosylglycerol galactohydrolase, EC 3.2.1.22
   H2O + 3-beta-D-galactosyl-sn-glycerol <-> alditol + D-galactopyranose  (intracellular)
   Genes: PAAG_05254
   KEGG R01104

11. Epimelibiose galactohydrolase, EC 3.2.1.22
   H2O + Epimelibiose <-> D-mannopyranose + D-galactopyranose  (intracellular)
   Genes: PAAG_05254
   KEGG R01329, R06142

12. Melibiitol galactohydrolase, EC 3.2.1.22
   H2O + 1-O-β-D-glucopyranosyl-D-mannitol <-> D-glucitol + D-galactopyranose  (intracellular)
   Genes: PAAG_05254
   KEGG R02926

13. 3-O-alpha-D-Galactosyl-1D-myo-inositol galactohydrolase, EC 3.2.1.22
   H2O + alpha-D-galactosyl-(1->3)-1D-myo-inositol <-> myo-inositol + D-galactopyranose  (intracellular)
   Genes: PAAG_05254
   KEGG R01194, R06093

14. melibiose galactohydrolase, EC 3.2.1.20, 3.2.1.22
   melibiose + H2O <-> D-glucopyranose + D-galactopyranose  (intracellular)
   Genes: PAAG_05254
   KEGG R01101, R06091

15. UTP:D-Tagatose 6-phosphate 1-phosphotransferase, EC 2.7.1.11
   2 H(+) + D-tagatose 1,6-bisphosphate + UDP <-> UTP (3-) + D-tagatofuranose 6-phosphate(2-)  (intracellular)
   Genes: PAAG_01583
   KEGG R03238

16. ATP:D-tagatose-6-phosphate 1-phosphotransferase, EC 2.7.1.11, 2.7.1.144, 2.7.1.145, 2.7.1.56
   H(+) + D-tagatose 1,6-bisphosphate + ADP <-> ATP + D-tagatofuranose 6-phosphate(2-)  (intracellular)
   Genes: PAAG_01583
   KEGG R03236

17. CTP:D-Tagatose 6-phosphate 1-phosphotransferase, EC 2.7.1.11
   2 H(+) + D-tagatose 1,6-bisphosphate + CDP <-> CTP(3-) + D-tagatofuranose 6-phosphate(2-)  (intracellular)
   Genes: PAAG_01583
   KEGG R03237

18. ITP:D-Tagatose 6-phosphate 1-phosphotransferase, EC 2.7.1.11
   2 H(+) + D-tagatose 1,6-bisphosphate + IDP <-> ITP(3-) + D-tagatofuranose 6-phosphate(2-)  (intracellular)
   Genes: PAAG_01583
   KEGG R03239

19. ATP:alpha-D-glucose 6-phosphotransferase, EC 2.7.1.1, 2.7.1.2
   H(+) + alpha-D-glucose 6-phosphate(2-) + ADP <-> ATP + alpha-D-glucose  (intracellular)
   Genes: PAAG_01015 or PAAG_01377 or PAAG_06172
   KEGG R01786

20. alpha-D-Glucose 6-phosphate phosphohydrolase, EC 3.1.3.9
   H2O + alpha-D-glucose 6-phosphate(2-) <-> phosphate + alpha-D-glucose  (intracellular)
   Genes: PAAG_01015 or PAAG_01377 or PAAG_06172
   KEGG R01788

21. D-Galactonate hydro-lyase, EC 4.2.1.6
   D-galactonate <-> 2-dehydro-3-deoxy-D-galactonate + H2O  (intracellular)
   Genes: PAAG_08641
   KEGG R03033